L-methionine biosynthesis via salvage pathway in Piptocephalis cylindrospora

Class: Amino-acid biosynthesis. Proteins placed by automatic annotation (unreviewed entries).

Sub-pathway: S-methyl-5-thio-alpha-D-ribose 1-phosphate from S-methyl-5'-thioadenosine (phosphorylase route)
Step 1 of 1: S-methyl-5'-thioadenosine phosphorylase (EC 2.4.2.28). Genes: BJ684DRAFT_15737 (A0A4V1IYA7)
  S-methyl-5'-thioadenosine + phosphate = 5-(methylsulfanyl)-alpha-D-ribose 1-phosphate + adenine [RHEA:11852]

Sub-pathway: L-methionine from S-methyl-5-thio-alpha-D-ribose 1-phosphate
Step 5 of 6: acireductone dioxygenase (Fe(2+)-requiring) (EC 1.13.11.54); acireductone dioxygenase (Ni(2+)-requiring) (EC 1.13.11.53). Genes: ADI1 (BJ684DRAFT_20347, A0A4P9Y2X3)
  1,2-dihydroxy-5-(methylsulfanyl)pent-1-en-3-one + O2 = 4-methylsulfanyl-2-oxobutanoate + formate + 2 H(+) [RHEA:24504]
  1,2-dihydroxy-5-(methylsulfanyl)pent-1-en-3-one + O2 = 3-(methylsulfanyl)propanoate + CO + formate + 2 H(+) [RHEA:14161]
